Organism: Drechslerella stenobrocha 248. Proteins placed by automatic annotation (unreviewed entries).

Sub-pathway: (R)-mevalonate from acetyl-CoA
Step 3 of 3: hydroxymethylglutaryl-CoA reductase (NADPH) (EC 1.1.1.34). Genes: DRE_01493 (W7HIA8)
  (R)-mevalonate + 2 NADP(+) + CoA = (3S)-3-hydroxy-3-methylglutaryl-CoA + 2 NADPH + 2 H(+) [RHEA:15989]

Pathway: (R)-mevalonate biosynthesis (metabolic intermediate biosynthesis) in Drechslerella stenobrocha 248.
